Organism: Zostera marina
Source: PlantRegMap (part 1 of 3)
Method: promoter scan with the factor's binding motif, no further support

Genes with the motif in their promoter (5240):
Zosma8g01380, Zosma24g01190, Zosma287g00180, Zosma69g01000, Zosma113g00140, Zosma123g00230, Zosma8g01650, Zosma54g01020, Zosma22g00980, Zosma722g00060, Zosma72g00320, Zosma65g00070, Zosma189g00540, Zosma123g00440, Zosma458g00040, Zosma44g00950, Zosma24g00470, Zosma62g00430, Zosma103g00750, Zosma118g00030, Zosma19g00660, Zosma11g00320, Zosma54g00370, Zosma7g00890, Zosma205g00130,
Zosma199g00210, Zosma22g00530, Zosma71g00460, Zosma214g00330, Zosma241g00390, Zosma32g00970, Zosma383g00030, Zosma25g00160, Zosma454g00010, Zosma1g03950, Zosma203g00020, Zosma32g00040, Zosma58g00450, Zosma99g00710, Zosma205g00360, Zosma37g00690, Zosma22g00390, Zosma53g00570, Zosma10g01250, Zosma24g01030, Zosma23g00790, Zosma730g00040, Zosma58g00980, Zosma240g00180, Zosma56g00510,
Zosma26g00300, Zosma178g00550, Zosma342g00110, Zosma16g00330, Zosma112g00380, Zosma44g00330, Zosma116g00210, Zosma7g00410, Zosma42g00020, Zosma223g00430, Zosma1g03760, Zosma25g00140, Zosma1g01390, Zosma83g00500, Zosma203g00230, Zosma89g00350, Zosma14g00570, Zosma91g00390, Zosma277g00060, Zosma35g00620, Zosma440g00100, Zosma144g00220, Zosma13315g00010, Zosma4g02000, Zosma317g00150,
Zosma37g00310, Zosma60g00460, Zosma59g00140, Zosma21g00680, Zosma2g02540, Zosma27g00800, Zosma259g00170, Zosma69g00130, Zosma5g02960, Zosma470g00010, Zosma342g00060, Zosma5g00340, Zosma323g00130, Zosma120g00600, Zosma493g00010, Zosma5g01550, Zosma290g00010, Zosma11g00490, Zosma147g00380, Zosma27g00210, Zosma85g01220, Zosma2g00980, Zosma55g00630, Zosma275g00040, Zosma2g00800,
Zosma266g00010, Zosma98g00140, Zosma54g00770, Zosma9g01330, Zosma17g00850, Zosma18g00580, Zosma65g01010, Zosma302g00030, Zosma14g01290, Zosma248g00140, Zosma201g00190, Zosma207g00140, Zosma80g00090, Zosma81g01250, Zosma98g00210, Zosma107g00490, Zosma4g01300, Zosma8g01470, Zosma50g00440, Zosma1109g00030, Zosma115g00320, Zosma29g00130, Zosma165g00140, Zosma318g00100, Zosma1g00050,
Zosma34g00190, Zosma643g00020, Zosma89g00440, Zosma25g01450, Zosma121g00510, Zosma95g00450, Zosma48g00770, Zosma64g00150, Zosma22g00610, Zosma88g00490, Zosma9g00650, Zosma79g00500, Zosma82g00130, Zosma288g00100, Zosma93g00480, Zosma132g00430, Zosma133g00110, Zosma118g00240, Zosma46g00350, Zosma181g00370, Zosma147g00130, Zosma292g00080, Zosma56g01330, Zosma7g01090, Zosma226g00210,
Zosma53g00970, Zosma43g00610, Zosma106g00290, Zosma8g01230, Zosma253g00050, Zosma92g00250, Zosma198g00240, Zosma310g00160, Zosma88g00730, Zosma87g00130, Zosma7g00040, Zosma234g00300, Zosma14g00300, Zosma80g00080, Zosma42g00800, Zosma92g00510, Zosma149g00080, Zosma33g00640, Zosma86g00200, Zosma15g00060, Zosma1216g00010, Zosma5g02990, Zosma113g00050, Zosma8g01250, Zosma162g00060,
Zosma214g00260, Zosma31g00510, Zosma283g00030, Zosma339g00040, Zosma78g00510, Zosma45g00700, Zosma52g01150, Zosma276g00080, Zosma121g00120, Zosma25g00060, Zosma304g00030, Zosma67g00690, Zosma5g02580, Zosma42g00700, Zosma133g00540, Zosma200g00130, Zosma82g00070, Zosma24g00140, Zosma57g00230, Zosma89g01070, Zosma107g00620, Zosma26g00250, Zosma63g00220, Zosma440g00050, Zosma206g00230,
Zosma4g00030, Zosma306g00140, Zosma3g01770, Zosma489g00020, Zosma258g00100, Zosma397g00070, Zosma5g02370, Zosma11g01250, Zosma24g00330, Zosma15g00090, Zosma123g00620, Zosma86g00610, Zosma8g01850, Zosma3g01100, Zosma217g00270, Zosma70g00640, Zosma177g00060, Zosma72g00400, Zosma486g00170, Zosma154g00130, Zosma28g00280, Zosma86g00490, Zosma6g00430, Zosma64g00930, Zosma124g00330,
Zosma123g00080, Zosma17g00040, Zosma374g00130, Zosma9g01560, Zosma96g00460, Zosma43g00170, Zosma287g00020, Zosma93g00570, Zosma183g00350, Zosma65g00850, Zosma137g00160, Zosma9g00640, Zosma30g00220, Zosma393g00170, Zosma89g01040, Zosma136g00330, Zosma208g00040, Zosma17g00650, Zosma47g00290, Zosma34g00300, Zosma122g00580, Zosma59g00290, Zosma20g00620, Zosma114g00950, Zosma113g00650,
Zosma67g00080, Zosma53g00470, Zosma177g00350, Zosma216g00130, Zosma117g00480, Zosma214g00110, Zosma114g01080, Zosma77g00120, Zosma101g00610, Zosma1g02680, Zosma146g00830, Zosma5g01920, Zosma70g00670, Zosma35g00550, Zosma35g00200, Zosma29g00810, Zosma75g00740, Zosma65g00890, Zosma202g00430, Zosma6g01190, Zosma1g00620, Zosma66g00380, Zosma361g00100, Zosma262g00100, Zosma101g00390,
Zosma66g00370, Zosma37g00920, Zosma5g02380, Zosma1109g00020, Zosma72g00640, Zosma55g00750, Zosma16g00660, Zosma445g00070, Zosma174g00460, Zosma64g00770, Zosma45g00590, Zosma240g00260, Zosma277g00080, Zosma9g01190, Zosma2g03460, Zosma29g00960, Zosma203g00110, Zosma234g00180, Zosma60g00230, Zosma98g00340, Zosma10g01780, Zosma28g00590, Zosma1g02930, Zosma16g00950, Zosma31g01430,
Zosma48g00460, Zosma175g00430, Zosma10g01180, Zosma215g00410, Zosma117g00680, Zosma68g00290, Zosma40g00510, Zosma45g00410, Zosma674g00020, Zosma129g00360, Zosma161g00380, Zosma319g00030, Zosma5g01650, Zosma95g00680, Zosma56g01080, Zosma97g00150, Zosma78g00840, Zosma6g01480, Zosma253g00060, Zosma172g00330, Zosma142g00150, Zosma92g00630, Zosma395g00020, Zosma10g01030, Zosma69g00860,
Zosma313g00020, Zosma65g01120, Zosma52g01140, Zosma31g01330, Zosma200g00190, Zosma123g00380, Zosma113g00220, Zosma198g00070, Zosma20g01060, Zosma16g00200, Zosma159g00200, Zosma334g00020, Zosma5g01240, Zosma80g00270, Zosma28g00020, Zosma349g00110, Zosma338g00070, Zosma239g00130, Zosma1g02160, Zosma127g00160, Zosma46g00080, Zosma14g01740, Zosma106g00450, Zosma6g00870, Zosma75g00590,
Zosma605g00040, Zosma173g00140, Zosma3g00740, Zosma52g00770, Zosma206g00050, Zosma50g00310, Zosma342g00010, Zosma19g01300, Zosma318g00080, Zosma188g00250, Zosma228g00130, Zosma7g01200, Zosma148g00340, Zosma93g00770, Zosma143g00050, Zosma96g00500, Zosma109g00470, Zosma92g00320, Zosma6g00220, Zosma38g00250, Zosma2g01230, Zosma164g00240, Zosma530g00010, Zosma247g00020, Zosma5g00210,
Zosma56g00110, Zosma156g00190, Zosma9g00760, Zosma380g00010, Zosma267g00290, Zosma11g00360, Zosma47g00140, Zosma34g00440, Zosma2g02910, Zosma46g00160, Zosma1153g00010, Zosma27g01020, Zosma313g00030, Zosma79g00540, Zosma440g00150, Zosma48g00010, Zosma10g00170, Zosma371g00010, Zosma20g00320, Zosma259g00080, Zosma77g00880, Zosma41g01310, Zosma22g00010, Zosma3g00130, Zosma33g00360,
Zosma24g00320, Zosma9g01030, Zosma200g00200, Zosma74g00330, Zosma96g00200, Zosma174g00480, Zosma90g00210, Zosma161g00050, Zosma1g02640, Zosma192g00560, Zosma79g00160, Zosma165g00420, Zosma186g00190, Zosma118g00610, Zosma155g00370, Zosma15g01580, Zosma178g00540, Zosma28g01070, Zosma105g00080, Zosma12g00040, Zosma50g00520, Zosma223g00190, Zosma21g00380, Zosma77g00400, Zosma44g01300,
Zosma123g00710, Zosma317g00050, Zosma200g00160, Zosma33g00790, Zosma168g00150, Zosma56g01220, Zosma62g00030, Zosma38g00960, Zosma294g00100, Zosma13g00640, Zosma69g00010, Zosma4g01240, Zosma30g00780, Zosma113g00460, Zosma7g01520, Zosma4g00020, Zosma32g00900, Zosma98g00520, Zosma269g00170, Zosma133g00460, Zosma14g00260, Zosma79g00590, Zosma376g00030, Zosma970g00020, Zosma62g00380,
Zosma65g00920, Zosma53g00550, Zosma14g00080, Zosma1g01570, Zosma20g00730, Zosma17g01220, Zosma30g01070, Zosma36g00360, Zosma25g01150, Zosma188g00170, Zosma54g00900, Zosma137g00530, Zosma181g00270, Zosma75g00390, Zosma425g00070, Zosma41g00050, Zosma3g01300, Zosma125g00100, Zosma65g00300, Zosma1g03680, Zosma337g00020, Zosma35g00800, Zosma91g00060, Zosma4g01890, Zosma181g00040,
Zosma4g01290, Zosma116g00900, Zosma150g00010, Zosma22g01230, Zosma18g00430, Zosma120g00440, Zosma172g00020, Zosma147g00220, Zosma101g00280, Zosma1g01480, Zosma21g00930, Zosma44g00420, Zosma41g01020, Zosma270g00220, Zosma5g01310, Zosma730g00010, Zosma37g00040, Zosma58g00130, Zosma107g00610, Zosma161g00810, Zosma87g00120, Zosma6g00890, Zosma16g00040, Zosma72g00180, Zosma44g01620,
Zosma34g00420, Zosma78g00280, Zosma22g00490, Zosma65g00840, Zosma383g00070, Zosma121g00340, Zosma62g00170, Zosma239g00040, Zosma148g00030, Zosma38g01110, Zosma2g03320, Zosma38g00990, Zosma241g00360, Zosma291g00030, Zosma14g00700, Zosma189g00530, Zosma291g00210, Zosma515g00030, Zosma66g00220, Zosma12g00880, Zosma162g00680, Zosma25g00250, Zosma193g00070, Zosma258g00090, Zosma112g00550,
Zosma10g00720, Zosma4g00480, Zosma120g00040, Zosma38g00920, Zosma243g00070, Zosma452g00120, Zosma25g00320, Zosma77g00780, Zosma434g00030, Zosma248g00310, Zosma93g00170, Zosma286g00080, Zosma177g00460, Zosma98g00060, Zosma69g00970, Zosma116g00370, Zosma60g00220, Zosma161g00390, Zosma219g00110, Zosma203g00120, Zosma223g00300, Zosma148g00050, Zosma146g00030, Zosma738g00010, Zosma25g00690,
Zosma99g01020, Zosma16g01410, Zosma180g00020, Zosma46g00480, Zosma63g00520, Zosma1g01560, Zosma90g00070, Zosma9953g00010, Zosma24g00740, Zosma203g00320, Zosma198g00010, Zosma396g00040, Zosma40g00260, Zosma29g00440, Zosma69g00870, Zosma42g01010, Zosma176g00320, Zosma9g00880, Zosma7g01080, Zosma135g00620, Zosma107g00690, Zosma51g00050, Zosma58g00460, Zosma28g00170, Zosma105g00240,
Zosma78g00640, Zosma182g00170, Zosma32g00240, Zosma2006g00030, Zosma144g00050, Zosma265g00120, Zosma58g00640, Zosma7g01380, Zosma339g00020, Zosma224g00390, Zosma6g01640, Zosma289g00410, Zosma121g00180, Zosma147g00360, Zosma18g00320, Zosma82g00110, Zosma68g00310, Zosma117g00090, Zosma6g01380, Zosma116g00650, Zosma58g00970, Zosma19g00370, Zosma5g02650, Zosma136g00130, Zosma31g01240,
Zosma26g00650, Zosma164g00200, Zosma152g00180, Zosma67g00270, Zosma109g00390, Zosma189g00630, Zosma40g00390, Zosma5g00990, Zosma226g00260, Zosma75g00450, Zosma28g00530, Zosma166g00160, Zosma199g00270, Zosma11g00790, Zosma164g00180, Zosma14g01270, Zosma27g01030, Zosma184g00140, Zosma15g01440, Zosma18g01190, Zosma78g00850, Zosma14g01360, Zosma8g00710, Zosma39g00110, Zosma221g00190,
Zosma3g00730, Zosma113g00010, Zosma24g01320, Zosma82g00700, Zosma20g00210, Zosma180g00180, Zosma5g02590, Zosma377g00050, Zosma116g00790, Zosma125g00200, Zosma44g01550, Zosma239g00200, Zosma46g00150, Zosma11g01220, Zosma7g01510, Zosma26g00940, Zosma10g00680, Zosma204g00140, Zosma132g00330, Zosma401g00090, Zosma87g00730, Zosma462g00090, Zosma64g00380, Zosma74g00990, Zosma23g01370,
Zosma96g00440, Zosma408g00130, Zosma376g00150, Zosma4g00940, Zosma388g00040, Zosma2g01290, Zosma39g00550, Zosma76g00710, Zosma14g01120, Zosma176g00360, Zosma205g00210, Zosma241g00040, Zosma81g00890, Zosma20g00310, Zosma3g01860, Zosma198g00020, Zosma103g00340, Zosma209g00140, Zosma200g00220, Zosma18g00110, Zosma64g00090, Zosma77g00430, Zosma10g00020, Zosma9g00630, Zosma79g00350,
Zosma38g00740, Zosma345g00020, Zosma1g03270, Zosma52g00940, Zosma39g00140, Zosma107g00650, Zosma188g00200, Zosma4g00140, Zosma93g00140, Zosma42g00250, Zosma151g00130, Zosma133g00450, Zosma234g00200, Zosma29g01000, Zosma106g00410, Zosma140g00130, Zosma98g00020, Zosma65g00990, Zosma42g00040, Zosma241g00010, Zosma379g00050, Zosma78g00080, Zosma310g00090, Zosma23g01490, Zosma15g00980,
Zosma121g00490, Zosma79g00120, Zosma981g00030, Zosma237g00350, Zosma69g00840, Zosma123g00330, Zosma25g01170, Zosma104g00330, Zosma27g00330, Zosma113g00550, Zosma208g00480, Zosma303g00130, Zosma192g00110, Zosma292g00250, Zosma29g00100, Zosma38g00460, Zosma54g01010, Zosma181g00280, Zosma17g00280, Zosma2g01150, Zosma288g00030, Zosma44g00860, Zosma22g00900, Zosma47g00370, Zosma11g00810,
Zosma270g00010, Zosma41g01410, Zosma38g00690, Zosma38g00660, Zosma81g00260, Zosma7g00120, Zosma27g01060, Zosma65g00870, Zosma294g00220, Zosma89g00540, Zosma26g00090, Zosma113g00200, Zosma38g00360, Zosma248g00040, Zosma12g00640, Zosma180g00210, Zosma83g00560, Zosma40g00550, Zosma59g00370, Zosma8g01040, Zosma34g00680, Zosma74g00240, Zosma161g00370, Zosma30g00680, Zosma114g00050,
Zosma29g00520, Zosma91g00260, Zosma203g00330, Zosma146g00670, Zosma278g00240, Zosma103g00710, Zosma175g00340, Zosma77g00910, Zosma5g01820, Zosma37g00380, Zosma178g00480, Zosma235g00080, Zosma82g00890, Zosma114g00480, Zosma81g00410, Zosma93g00980, Zosma339g00010, Zosma8g00640, Zosma137g00480, Zosma5g02220, Zosma44g00810, Zosma68g00390, Zosma29g00490, Zosma487g00100, Zosma82g00210,
Zosma22g00700, Zosma124g00300, Zosma28g01030, Zosma267g00250, Zosma59g00600, Zosma269g00200, Zosma27g00360, Zosma58g00190, Zosma174g00410, Zosma120g00320, Zosma48g00760, Zosma68g00500, Zosma44g01340, Zosma595g00010, Zosma324g00030, Zosma44g00160, Zosma154g00120, Zosma86g00060, Zosma105g00120, Zosma17g01060, Zosma273g00040, Zosma165g00200, Zosma175g00170, Zosma192g00140, Zosma106g00130,
Zosma4g00160, Zosma6g01910, Zosma52g00400, Zosma4g00340, Zosma3g01380, Zosma59g00670, Zosma182g00320, Zosma4g01430, Zosma594g00010, Zosma14g00600, Zosma10g00260, Zosma213g00210, Zosma396g00010, Zosma132g00080, Zosma100g00010, Zosma205g00380, Zosma522g00040, Zosma108g00040, Zosma22g00600, Zosma49g00380, Zosma107g00070, Zosma28g00720, Zosma426g00030, Zosma38g00810, Zosma103g00310,
Zosma28g00480, Zosma186g00090, Zosma40g00600, Zosma77g00270, Zosma177g00300, Zosma87g00670, Zosma32g00140, Zosma114g00310, Zosma33g01110, Zosma199g00190, Zosma266g00030, Zosma29g01450, Zosma160g00280, Zosma87g00710, Zosma32g00200, Zosma99g00170, Zosma153g00210, Zosma4g02170, Zosma7g01280, Zosma54g00870, Zosma13g00780, Zosma164g00280, Zosma117g00210, Zosma202g00020, Zosma1597g00010,
Zosma42g01000, Zosma31g01480, Zosma7g01910, Zosma138g00040, Zosma310g00170, Zosma168g00100, Zosma52g00240, Zosma43g00420, Zosma253g00070, Zosma29g00090, Zosma15g00740, Zosma136g00030, Zosma171g00560, Zosma7g00460, Zosma95g00070, Zosma43g00790, Zosma15g01260, Zosma14g01030, Zosma56g00090, Zosma396g00050, Zosma43g00300, Zosma114g00460, Zosma71g00170, Zosma26g01460, Zosma16g01190,
Zosma181g00360, Zosma44g00440, Zosma223g00450, Zosma331g00100, Zosma49g00750, Zosma81g00450, Zosma115g00050, Zosma135g00100, Zosma176g00200, Zosma288g00370, Zosma1g03020, Zosma2g01450, Zosma49g01000, Zosma230g00010, Zosma85g00790, Zosma196g00450, Zosma40g00370, Zosma45g00230, Zosma30g00980, Zosma1g02260, Zosma122g00700, Zosma196g00150, Zosma94g00370, Zosma14g01730, Zosma98g00320,
Zosma25g00660, Zosma395g00050, Zosma28g00350, Zosma77g00490, Zosma78g00160, Zosma95g00130, Zosma127g00250, Zosma59g00100, Zosma216g00330, Zosma2g00920, Zosma75g00510, Zosma31g01390, Zosma59g00590, Zosma5g01320, Zosma4g00470, Zosma474g00070, Zosma317g00330, Zosma41g00300, Zosma3g00810, Zosma268g00070, Zosma162g00460, Zosma14g01750, Zosma98g00170, Zosma189g00040, Zosma291g00170,
Zosma29g00630, Zosma1g01310, Zosma2g03370, Zosma175g00410, Zosma18g00720, Zosma27g00340, Zosma374g00100, Zosma119g00190, Zosma202g00530, Zosma5g02340, Zosma29g00600, Zosma259g00230, Zosma210g00080, Zosma222g00220, Zosma202g00380, Zosma178g00450, Zosma223g00290, Zosma4g00850, Zosma40g00310, Zosma34g00150, Zosma35g00880, Zosma798g00010, Zosma240g00060, Zosma154g00270, Zosma4g01350,
Zosma8124g00010, Zosma189g00150, Zosma24g00100, Zosma19g00040, Zosma24g00390, Zosma135g00380, Zosma160g00290, Zosma107g00740, Zosma160g00270, Zosma58g00340, Zosma28g00920, Zosma730g00030, Zosma181g00290, Zosma13g00230, Zosma96g00590, Zosma104g00040, Zosma19g00340, Zosma16g01470, Zosma15g00260, Zosma78g00190, Zosma6g01160, Zosma21g00330, Zosma65g00360, Zosma101g00760, Zosma123g00240,
Zosma60g00560, Zosma46g00560, Zosma6g00850, Zosma2g01050, Zosma82g00960, Zosma261g00170, Zosma41g00130, Zosma7g01610, Zosma342g00160, Zosma239g00120, Zosma99g00070, Zosma389g00100, Zosma47g00500, Zosma166g00760, Zosma189g00060, Zosma125g00120, Zosma85g00270, Zosma107g00840, Zosma20g00760, Zosma164g00070, Zosma313g00150, Zosma356g00180, Zosma74g00220, Zosma11g00700, Zosma222g00190,
Zosma188g00160, Zosma38g00610, Zosma6g01460, Zosma3g01820, Zosma34g00690, Zosma76g01080, Zosma217g00100, Zosma133g00550, Zosma356g00070, Zosma46g00170, Zosma81g00210, Zosma289g00160, Zosma418g00020, Zosma30g00740, Zosma366g00080, Zosma2g00910, Zosma20g00570, Zosma89g00990, Zosma192g00420, Zosma89g01010, Zosma5g02610, Zosma44g00930, Zosma101g00010, Zosma43g00540, Zosma88g00740,
Zosma38g01140, Zosma330g00070, Zosma16g01660, Zosma40g00150, Zosma183g00340, Zosma93g00730, Zosma375g00160, Zosma54g01120, Zosma30g00820, Zosma120g00030, Zosma168g00230, Zosma25g00260, Zosma2g00040, Zosma104g00340, Zosma10g00160, Zosma55g00350, Zosma41g00170, Zosma248g00240, Zosma1g01160, Zosma169g00060, Zosma288g00020, Zosma49g00020, Zosma161g00090, Zosma156g00330, Zosma78g00860,
Zosma6g00660, Zosma52g01160, Zosma256g00050, Zosma9g00160, Zosma107g00360, Zosma278g00140, Zosma129g00290, Zosma1g01580, Zosma155g00430, Zosma439g00020, Zosma64g00910, Zosma38g01160, Zosma234g00110, Zosma9953g00020, Zosma545g00070, Zosma193g00210, Zosma145g00300, Zosma250g00140, Zosma103g00270, Zosma43g00890, Zosma33g00180, Zosma14g00030, Zosma161g00510, Zosma20g00250, Zosma1g01000,
Zosma342g00100, Zosma14g00410, Zosma192g00150, Zosma133g00650, Zosma32g00150, Zosma86g00120, Zosma77g00300, Zosma1g02350, Zosma26g00780, Zosma374g00090, Zosma64g00170, Zosma13g00450, Zosma97g00710, Zosma2g01090, Zosma19g00950, Zosma69g00770, Zosma34g01170, Zosma35g00050, Zosma289g00290, Zosma13g00820, Zosma10g01170, Zosma2g02030, Zosma1g01270, Zosma28g01020, Zosma24g00440,
Zosma289g00090, Zosma375g00140, Zosma2672g00010, Zosma69g00060, Zosma45g00010, Zosma289g00360, Zosma351g00180, Zosma486g00110, Zosma387g00020, Zosma93g00320, Zosma106g00320, Zosma235g00130, Zosma162g00340, Zosma111g00380, Zosma83g00520, Zosma137g00360, Zosma4g01420, Zosma91g00820, Zosma189g00490, Zosma158g00050, Zosma59g00720, Zosma320g00020, Zosma104g00120, Zosma216g00160, Zosma35g00170,
Zosma154g00280, Zosma49g00700, Zosma86g00420, Zosma193g00290, Zosma19g01360, Zosma12g00160, Zosma52g00530, Zosma20g00890, Zosma241g00290, Zosma225g00170, Zosma784g00020, Zosma118g00250, Zosma19g00820, Zosma112g00460, Zosma65g01050, Zosma43g00660, Zosma26g00050, Zosma418g00170, Zosma1g02280, Zosma31g00720, Zosma1g00600, Zosma54g00930, Zosma136g00220, Zosma122g00860, Zosma21g00370,
Zosma81g01180, Zosma231g00040, Zosma98g00080, Zosma342g00040, Zosma156g00150, Zosma74g00450, Zosma246g00040, Zosma92g00180, Zosma410g00070, Zosma59g00640, Zosma16g00490, Zosma215g00160, Zosma187g00140, Zosma123g00800, Zosma59g00480, Zosma27g00530, Zosma1g01670, Zosma181g00060, Zosma1g02540, Zosma282g00020, Zosma56g00060, Zosma474g00060, Zosma338g00200, Zosma208g00380, Zosma25g00710,
Zosma57g00260, Zosma345g00070, Zosma277g00040, Zosma70g00630, Zosma44g00980, Zosma14g01070, Zosma2g03310, Zosma294g00030, Zosma161g00590, Zosma56g01570, Zosma291g00050, Zosma127g00270, Zosma103g00500, Zosma172g00280, Zosma20g01010, Zosma17g00840, Zosma26g00660, Zosma10g00860, Zosma107g00720, Zosma82g00930, Zosma224g00230, Zosma288g00090, Zosma84g00460, Zosma37g00450, Zosma184g00060,
Zosma313g00080, Zosma213g00040, Zosma222g00140, Zosma4g02060, Zosma37g01080, Zosma8g01950, Zosma177g00450, Zosma9g00720, Zosma37g01180, Zosma62g00220, Zosma5g01900, Zosma43g00320, Zosma161g00260, Zosma78g00730, Zosma2264g00010, Zosma181g00320, Zosma239g00290, Zosma48g00370, Zosma25g00730, Zosma26g00490, Zosma114g00370, Zosma212g00090, Zosma8g00420, Zosma42g00350, Zosma63g00340,
Zosma155g00110, Zosma49g00080, Zosma408g00050, Zosma58g00400, Zosma177g00440, Zosma22g00280, Zosma59g00440, Zosma175g00450, Zosma101g00310, Zosma2g01550, Zosma10g00420, Zosma2g01900, Zosma146g00130, Zosma16g00010, Zosma18g01060, Zosma10g00800, Zosma121g00280, Zosma67g00130, Zosma366g00150, Zosma5g00680, Zosma126g00040, Zosma1g02230, Zosma20g00790, Zosma81g00940, Zosma2g01850,
Zosma192g00190, Zosma22g00520, Zosma29g00750, Zosma2g02690, Zosma202g00280, Zosma101g00510, Zosma77g00160, Zosma124g00030, Zosma57g00330, Zosma24g01280, Zosma49g00800, Zosma103g00800, Zosma23g01360, Zosma36g00820, Zosma103g00160, Zosma28g01170, Zosma41g00330, Zosma40g00640, Zosma36g00650, Zosma29g01430, Zosma13g01030, Zosma14g01000, Zosma116g00540, Zosma17g00900, Zosma34g00570,
Zosma26g00560, Zosma345g00180, Zosma2g01240, Zosma65g00610, Zosma35g00810, Zosma54g00940, Zosma146g00290, Zosma117g00500, Zosma64g00020, Zosma208g00370, Zosma59g00130, Zosma4g01530, Zosma160g00380, Zosma24g00540, Zosma44g01590, Zosma78g00440, Zosma18g01130, Zosma15g01130, Zosma22g01360, Zosma71g00310, Zosma345g00230, Zosma159g00150, Zosma37g00160, Zosma75g00080, Zosma57g00380,
Zosma77g00080, Zosma17g01200, Zosma230g00370, Zosma36g00290, Zosma12g00890, Zosma186g00110, Zosma56g00830, Zosma1g01450, Zosma17g00250, Zosma85g01120, Zosma55g00280, Zosma25g01320, Zosma524g00020, Zosma78g00650, Zosma214g00050, Zosma77g00240, Zosma257g00100, Zosma115g00030, Zosma45g00440, Zosma25g00860, Zosma157g00180, Zosma91g00700, Zosma118g00500, Zosma148g00260, Zosma462g00030,
Zosma160g00090, Zosma315g00020, Zosma1g00110, Zosma221g00150, Zosma25g00380, Zosma49g00270, Zosma123g00250, Zosma8g00090, Zosma23g00850, Zosma23g01240, Zosma7g00760, Zosma133g00210, Zosma282g00150, Zosma147g00310, Zosma64g00300, Zosma20g00090, Zosma56g01240, Zosma231g00120, Zosma196g00360, Zosma288g00280, Zosma18g01100, Zosma76g00390, Zosma19g00720, Zosma116g00400, Zosma206g00160,
Zosma363g00010, Zosma93g00410, Zosma289g00040, Zosma78g00720, Zosma28g00210, Zosma43g00760, Zosma6g01140, Zosma123g00680, Zosma6g01050, Zosma111g00050, Zosma29g00140, Zosma10g00870, Zosma150g00220, Zosma42g00450, Zosma155g00300, Zosma440g00030, Zosma18g00150, Zosma182g00510, Zosma70g00510, Zosma45g00420, Zosma23g01210, Zosma267g00020, Zosma35g00780, Zosma314g00100, Zosma22g00340,
Zosma53g00950, Zosma43g00830, Zosma410g00060, Zosma117g00760, Zosma431g00040, Zosma5g02810, Zosma486g00150, Zosma23g00500, Zosma1g03050, Zosma174g00020, Zosma340g00130, Zosma128g00390, Zosma240g00230, Zosma207g00190, Zosma67g00380, Zosma214g00170, Zosma567g00010, Zosma1g02840, Zosma214g00410, Zosma456g00050, Zosma5g02010, Zosma133g00740, Zosma93g00430, Zosma149g00380, Zosma9g01290,
Zosma52g01130, Zosma381g00040, Zosma34g01010, Zosma221g00040, Zosma542g00010, Zosma140g00080, Zosma99g00920, Zosma250g00040, Zosma85g00720, Zosma237g00240, Zosma1g02740, Zosma144g00290, Zosma30g00050, Zosma41g01420, Zosma96g00480, Zosma79g00320, Zosma64g00740, Zosma153g00310, Zosma95g00400, Zosma4g00500, Zosma392g00010, Zosma43g00390, Zosma61g00050, Zosma135g00340, Zosma281g00080,
Zosma65g01040, Zosma101g00440, Zosma48g00780, Zosma467g00070, Zosma389g00090, Zosma290g00140, Zosma49g00280, Zosma45g00270, Zosma2082g00030, Zosma379g00080, Zosma8g01300, Zosma306g00220, Zosma17g01250, Zosma376g00040, Zosma118g00420, Zosma95g00650, Zosma89g00960, Zosma11g00420, Zosma2g02450, Zosma9g00120, Zosma389g00130, Zosma98g00390, Zosma26g00630, Zosma25g01440, Zosma133g00590,
Zosma45g00060, Zosma165g00440, Zosma7g00420, Zosma264g00190, Zosma474g00120, Zosma11g00690, Zosma123g00050, Zosma2g01640, Zosma7g01100, Zosma32g00620, Zosma131g00110, Zosma338g00010, Zosma106g00730, Zosma1g02940, Zosma17g00450, Zosma21g00580, Zosma99g00790, Zosma29g00560, Zosma323g00050, Zosma40g00220, Zosma1g01870, Zosma40g00120, Zosma87g00820, Zosma195g00250, Zosma25g00500,
Zosma37g00100, Zosma116g00220, Zosma267g00100, Zosma198g00100, Zosma136g00070, Zosma77g00950, Zosma140g00180, Zosma207g00070, Zosma76g00020, Zosma52g00630, Zosma330g00090, Zosma5g00770, Zosma87g00590, Zosma84g00660, Zosma282g00030, Zosma15g01480, Zosma9g01400, Zosma350g00060, Zosma49g00550, Zosma175g00290, Zosma88g00220, Zosma174g00420, Zosma104g00210, Zosma159g00510, Zosma117g00730,
Zosma196g00200, Zosma248g00370, Zosma42g01120, Zosma140g00120, Zosma114g00870, Zosma66g00610, Zosma112g00520, Zosma159g00210, Zosma198g00080, Zosma45g00160, Zosma192g00320, Zosma192g00610, Zosma26g00410, Zosma6g01260, Zosma287g00060, Zosma353g00090, Zosma189g00140, Zosma418g00130, Zosma106g00600, Zosma93g00910, Zosma389g00140, Zosma305g00140, Zosma88g00140, Zosma172g00370, Zosma1g01540,
Zosma121g00190, Zosma33g01090, Zosma13g00260, Zosma35g00270, Zosma47g00380, Zosma23g00950, Zosma125g00220, Zosma65g00830, Zosma37g01320, Zosma74g00980, Zosma99g00350, Zosma121g00570, Zosma137g00220, Zosma1g03570, Zosma77g00670, Zosma171g00260, Zosma74g00490, Zosma24g01260, Zosma162g00350, Zosma313g00140, Zosma18g00910, Zosma83g00330, Zosma76g00190, Zosma75g00540, Zosma56g00820,
Zosma16g00610, Zosma166g00260, Zosma137g00230, Zosma38g00900, Zosma43g00910, Zosma81g00290, Zosma99g00120, Zosma201g00150, Zosma77g00410, Zosma44g01630, Zosma26g01530, Zosma87g00430, Zosma31g00860, Zosma46g00450, Zosma9g00080, Zosma142g00140, Zosma5g02330, Zosma116g00620, Zosma19g00310, Zosma7g01550, Zosma181g00230, Zosma107g00160, Zosma42g00120, Zosma900g00010, Zosma35g00300,
Zosma97g00680, Zosma79g00100, Zosma66g00280, Zosma230g00130, Zosma55g00570, Zosma87g00620, Zosma11g00140, Zosma25g00700, Zosma22g00100, Zosma59g00510, Zosma67g00180, Zosma192g00580, Zosma38g00980, Zosma111g00260, Zosma25g01000, Zosma28g00460, Zosma157g00250, Zosma5g02190, Zosma79g00600, Zosma345g00240, Zosma185g00310, Zosma43g00070, Zosma408g00150, Zosma34g00020, Zosma41g00710,
Zosma58g00790, Zosma24g00940, Zosma152g00140, Zosma7g01820, Zosma97g00800, Zosma33g00820, Zosma62g00250, Zosma86g00430, Zosma5g03010, Zosma22g01170, Zosma103g00410, Zosma383g00020, Zosma5g02480, Zosma1g03710, Zosma109g00080, Zosma3g00930, Zosma48g00070, Zosma16g01150, Zosma1g02730, Zosma39g00060, Zosma7g01470, Zosma126g00120, Zosma119g00120, Zosma8g01280, Zosma258g00250,
Zosma306g00010, Zosma163g00160, Zosma256g00190, Zosma2g00260, Zosma121g00160, Zosma99g00410, Zosma54g01140, Zosma103g00140, Zosma298g00030, Zosma303g00070, Zosma187g00200, Zosma271g00150, Zosma38g00910, Zosma40g00040, Zosma44g00850, Zosma425g00190, Zosma5g01790, Zosma252g00190, Zosma299g00050, Zosma74g00310, Zosma258g00260, Zosma320g00040, Zosma6g02050, Zosma37g00750, Zosma145g00030,
Zosma27g01230, Zosma212g00040, Zosma7415g00010, Zosma342g00210, Zosma146g00330, Zosma19g01350, Zosma225g00160, Zosma26g00070, Zosma128g00190, Zosma223g00400, Zosma146g00800, Zosma85g00920, Zosma172g00160, Zosma278g00230, Zosma10g00390, Zosma55g00220, Zosma161g00470, Zosma225g00310, Zosma14g00820, Zosma160g00060, Zosma248g00210, Zosma193g00110, Zosma170g00540, Zosma79g00090, Zosma172g00120,
Zosma12g00600, Zosma49g00200, Zosma143g00010, Zosma450g00100, Zosma153g00270, Zosma363g00040, Zosma20g01260, Zosma8g00630, Zosma187g00050, Zosma23g01010, Zosma41g00740, Zosma6g01840, Zosma25g01540, Zosma87g00240, Zosma60g00540, Zosma427g00010, Zosma189g00050, Zosma333g00040, Zosma42g00100, Zosma69g00100, Zosma63g00650, Zosma88g00570, Zosma277g00100, Zosma110g00300, Zosma99g00020,
Zosma1g02990, Zosma14g01760, Zosma56g00900, Zosma129g00200, Zosma303g00050, Zosma213g00130, Zosma4g01900, Zosma112g00290, Zosma168g00220, Zosma66g00300, Zosma69g00410, Zosma42g00770, Zosma122g00680, Zosma230g00020, Zosma7g01320, Zosma2g00690, Zosma169g00150, Zosma91g00110, Zosma25g01090, Zosma323g00140, Zosma78g00420, Zosma3g00850, Zosma216g00170, Zosma43g00480, Zosma165g00270,
Zosma27g01430, Zosma13g00790, Zosma97g00380, Zosma192g00180, Zosma22g00290, Zosma44g00460, Zosma303g00140, Zosma15g00790, Zosma15g00400, Zosma7g00240, Zosma36g00470, Zosma71g00100, Zosma185g00580, Zosma162g00100, Zosma95g00100, Zosma132g00030, Zosma32g01000, Zosma166g00350, Zosma270g00110, Zosma4g01280, Zosma126g00200, Zosma237g00210, Zosma172g00350, Zosma185g00460, Zosma156g00270

Regulon: Zosma280g00080 targets
